Organism: Ananas comosus
Source: MapMan bin assignment (PLAZA 5.0)

Genes assigned to this bin (1):
- Aco009757

MapMan bin: Cellular respiration > oxidative phosphorylation > ATP synthase complex > assembly > chaperone (ATP10)
Identifier: 2.4.6.3.1
Parent bin: Cellular respiration > oxidative phosphorylation > ATP synthase complex > assembly
